Fatty acid biosynthesis in Cesiribacter andamanensis AMV16

Class: Lipid metabolism. Proteins placed by automatic annotation (unreviewed entries).

Member: beta-ketoacyl-[acyl-carrier-protein] synthase III (EC 2.3.1.180). Genes: fabH_2 (ADICEAN_02402, M7N5G5), fabH_1 (ADICEAN_02143, M7N663)
  malonyl-[ACP] + acetyl-CoA + H(+) = 3-oxobutanoyl-[ACP] + CO2 + CoA [RHEA:12080]
Member: 3-oxoacyl-[acyl-carrier-protein] reductase (EC 1.1.1.100). Genes: fabG_5 (ADICEAN_02776, M7NUE8)
  a (3R)-hydroxyacyl-[ACP] + NADP(+) = a 3-oxoacyl-[ACP] + NADPH + H(+) [RHEA:17397]
Member: beta-ketoacyl-[acyl-carrier-protein] synthase I (EC 2.3.1.41); beta-ketoacyl-[acyl-carrier-protein] synthase II (EC 2.3.1.179). Genes: fabF_2 (ADICEAN_02971, M7N3M8), fabF_1 (ADICEAN_01779, M7NMQ6)
  a fatty acyl-[ACP] + malonyl-[ACP] + H(+) = a 3-oxoacyl-[ACP] + holo-[ACP] + CO2 [RHEA:22836]
  (9Z)-hexadecenoyl-[ACP] + malonyl-[ACP] + H(+) = 3-oxo-(11Z)-octadecenoyl-[ACP] + holo-[ACP] + CO2 [RHEA:55040]
Other members. Genes: accB (ADICEAN_02145, M7N223), acpP (ADICEAN_01778, M7NX80)
